One subsystem of AGORA2 Butyricicoccus pullicaecorum 1 2, a genome-scale metabolic model of Butyricicoccus pullicaecorum 1 2, version 2.01: 3 reactions and 3 genes.

reaction | equation | compartment | EC | gene rule | PMID
Guanine Phosphoribosyltransferase | Guanine + 5-Phospho-alpha-D-ribose 1-diphosphate => GMP + Diphosphate | cytosol | 2.4.2.22, 2.4.2.7, 2.4.2.8 | g.31101.CDS.2817 | -
Hypoxanthine Phosphoribosyltransferase (Hypoxanthine) | Hypoxanthine + 5-Phospho-alpha-D-ribose 1-diphosphate => IMP + Diphosphate | cytosol | 2.4.2.8 | g.31101.CDS.2817 | -
uracil phosphoribosyltransferase | 5-Phospho-alpha-D-ribose 1-diphosphate + uracil => Diphosphate + UMP | cytosol | 2.4.2.9 | (g.31101.CDS.2496 or g.31101.CDS.2296) and g.31101.CDS.2496 | -

Subsystem: Nucleotide salvage pathway